7,8-dihydroneopterin triphosphate biosynthesis in Nocardioides thalensis

Class: Cofactor biosynthesis. Proteins placed by automatic annotation (unreviewed entries).

Sub-pathway: 7,8-dihydroneopterin triphosphate from GTP
Step 1 of 1: GTP cyclohydrolase I (EC 3.5.4.16). Genes: folE (HNR19_000162, A0A853BWL2)
  GTP + H2O = 7,8-dihydroneopterin 3'-triphosphate + formate + H(+) [RHEA:17473]
